# Inositol phosphate metabolism - Shewanella violacea
KEGG pathway svo00562
Organism: Shewanella violacea (Prokaryotes > Bacteria > other Gammaproteobacteria > Shewanella)
Derived from the reference map by orthology, which does not show that the pathway is active here.
Class: Metabolism > Carbohydrate metabolism

Reactions:
1D-myo-Inositol 3-phosphate => myo-Inositol. 1D-myo-Inositol 3-phosphate + H2O <=> myo-Inositol + Orthophosphate (R01187, EC 3.1.3.25). Catalysed by myo-inositol-1(or 4)-monophosphatase: suhB (SVI_1587).
Inositol 1-phosphate => myo-Inositol. Inositol 1-phosphate + H2O <=> myo-Inositol + Orthophosphate (R01185, EC 3.1.3.25). Catalysed by myo-inositol-1(or 4)-monophosphatase: suhB.
3-Oxopropanoate => Acetyl-CoA. 3-Oxopropanoate + CoA + NAD+ <=> Acetyl-CoA + CO2 + NADH + H+ (R00705, EC 1.2.1.18, 1.2.1.27). Catalysed by malonate-semialdehyde dehydrogenase (acetylating) / methylmalonate-semialdehyde dehydrogenase: mmsA (SVI_3102).
3-Oxopropanoate => Acetyl-CoA. 3-Oxopropanoate + CoA + NADP+ <=> Acetyl-CoA + CO2 + NADPH + H+ (R00706, EC 1.2.1.18). Catalysed by malonate-semialdehyde dehydrogenase (acetylating) / methylmalonate-semialdehyde dehydrogenase: mmsA.
Glycerone phosphate => D-Glyceraldehyde 3-phosphate. D-Glyceraldehyde 3-phosphate <=> Glycerone phosphate (R01015, EC 5.3.1.1). Catalysed by triosephosphate isomerase (TIM): tpiA (SVI_3293).
myo-Inositol 4-phosphate => myo-Inositol. myo-Inositol 4-phosphate + H2O <=> myo-Inositol + Orthophosphate (R01186, EC 3.1.3.25). Catalysed by myo-inositol-1(or 4)-monophosphatase: suhB.
